Organism: Spirodela polyrhiza
Source: MapMan bin assignment (MapMan store resource 545)

Genes assigned to this bin (2):
- spipo25g0017200
- spipo18g0029500

MapMan bin: Protein biosynthesis > translation initiation > Pre-Initiation Complex (PIC) module > eIF2 Met-tRNA binding factor activity > activating factor (eIF5)  of eIF2-GTP hydrolysis
Identifier: 17.3.1.2.2
Parent bin: Protein biosynthesis > translation initiation > Pre-Initiation Complex (PIC) module > eIF2 Met-tRNA binding factor activity
